Gut microbiome atlas model msp_0961: Valine, leucine and isoleucine biosynthesis
Organism: unclassified Clostridiales 2 (metagenomic species pangenome msp_0961)
3 reactions.
The model file names no subsystems; reactions are grouped by the subsystem or pathway that their identifiers have in BiGG, VMH, KEGG or MetaCyc, so a group may be only a fragment of its pathway.

1. (R)-2,3-Dihydroxy-3-methylbutanoate:NADP+ oxidoreductase, EC 1.1.1.86
   NADPH + H+ + 2-Oxo-3-hydroxyisovalerate -> NADP + 2,3-Dihydroxy-isovalerate  (cytosol)

2. (S)-2-Aceto-2-hydroxybutanoate:NADP+ oxidoreductase (isomerizing), EC 1.1.1.86, 5.4.99.3
   2-Aceto-2-hydroxybutanoate <-> (R)-3-Hydroxy-3-methyl-2-oxopentanoate  (cytosol)

3. (R)-2,3-Dihydroxy-3-methylpentanoate:NADP+ oxidoreductase, EC 1.1.1.86
   NADPH + H+ + (R)-3-Hydroxy-3-methyl-2-oxopentanoate -> NADP + 2,3-Dihydroxy-3-methylvalerate  (cytosol)